# Tyrosine metabolism - Streptomyces tsukubensis
KEGG pathway stsu00350
Organism: Streptomyces tsukubensis (Prokaryotes > Bacteria > Actinomycetota > Streptomyces)
Projected from a reference pathway through KEGG orthologs, so not all of it need apply to this organism.
Class: Metabolism > Amino acid metabolism

Tyrosine degradation, tyrosine => homogentisate (module M00044, partly present):
1. L-Tyrosine <=> 3-(4-Hydroxyphenyl)pyruvate. L-Tyrosine + 2-Oxoglutarate <=> 3-(4-Hydroxyphenyl)pyruvate + L-Glutamate (R00734, EC 2.6.1.1, 2.6.1.9). Catalysed by aspartate aminotransferase: B7R87_20135, B7R87_00305; histidinol-phosphate aminotransferase: B7R87_15840, B7R87_05985, B7R87_06855.
2. 3-(4-Hydroxyphenyl)pyruvate => Homogentisate. 3-(4-Hydroxyphenyl)pyruvate + Oxygen <=> Homogentisate + CO2 (R02521, EC 1.13.11.27). Catalysed by 4-hydroxyphenylpyruvate dioxygenase: B7R87_10605.
3. Homogentisate => 4-Maleylacetoacetate. Homogentisate + Oxygen <=> 4-Maleylacetoacetate (R02519, EC 1.13.11.5). Catalysed by homogentisate 1,2-dioxygenase: B7R87_05285.
4. 4-Maleylacetoacetate => 4-Fumarylacetoacetate. Reaction R03181. No gene is listed for this step.
5. 4-Fumarylacetoacetate => Acetoacetate + Fumarate. Acetoacetate + Fumarate <=> 4-Fumarylacetoacetate + H2O (R01364, EC 3.7.1.2). Catalysed by fumarylacetoacetase: B7R87_19815.

Catecholamine biosynthesis, tyrosine => dopamine => noradrenaline => adrenaline (module M00042, partly present):
1. L-Tyrosine => 3,4-Dihydroxy-L-phenylalanine. L-Tyrosine + Oxygen <=> 3,4-Dihydroxy-L-phenylalanine + H2O (R00731, EC 1.14.18.1). Catalysed by tyrosinase: B7R87_21695, B7R87_32880.
2. 3,4-Dihydroxy-L-phenylalanine => Dopamine. 3,4-Dihydroxy-L-phenylalanine <=> Dopamine + CO2 (R02080, EC 4.1.1.28). Catalysed by aromatic-L-amino-acid/L-tryptophan decarboxylase: B7R87_28550.
3. Dopamine => L-Noradrenaline. Reaction R02535. No gene is listed for this step.
4. L-Noradrenaline => L-Adrenaline. Reaction R02533. No gene is listed for this step.

Further reactions:
- 5,6-Dihydroxyindole => Indole-5,6-quinone. 2 5,6-Dihydroxyindole + Oxygen <=> 2 Indole-5,6-quinone + 2 H2O (R04884, EC 1.14.18.1). Catalysed by tyrosinase: B7R87_21695, B7R87_32880.
- L-Tyrosine => Tyramine. L-Tyrosine <=> Tyramine + CO2 (R00736, EC 4.1.1.28). Catalysed by aromatic-L-amino-acid/L-tryptophan decarboxylase: B7R87_28550.
- Maleylpyruvate <=> 3-Fumarylpyruvate (R03868, EC 5.2.1.4). Catalysed by maleylpyruvate isomerase: B7R87_06400.
- 4-Hydroxyphenylacetate => 3,4-Dihydroxyphenylacetate. 4-Hydroxyphenylacetate + Oxygen + NADH + H+ <=> 3,4-Dihydroxyphenylacetate + NAD+ + H2O (R02698, EC 1.14.14.9). Catalysed by 4-hydroxyphenylacetate 3-monooxygenase: B7R87_23890.
- L-Tyrosine => Dopaquinone. 3,4-Dihydroxy-L-phenylalanine + L-Tyrosine + Oxygen <=> Dopaquinone + 3,4-Dihydroxy-L-phenylalanine + H2O (R02078, EC 1.14.18.1). Catalysed by tyrosinase: B7R87_21695, B7R87_32880.
- Succinate semialdehyde => Succinate. Succinate semialdehyde + NAD+ + H2O <=> Succinate + NADH + H+ (R00713, EC 1.2.1.16). Catalysed by succinate-semialdehyde dehydrogenase / glutarate-semialdehyde dehydrogenase: gabD2 (B7R87_20775), B7R87_01965.
- Succinate semialdehyde => Succinate. Succinate semialdehyde + NADP+ + H2O <=> Succinate + NADPH + H+ (R00714, EC 1.2.1.16, 1.2.1.79). Catalysed by succinate-semialdehyde dehydrogenase / glutarate-semialdehyde dehydrogenase: gabD2, B7R87_01965.
- 3-Hydroxyphenylacetate => 3,4-Dihydroxyphenylacetate. 3-Hydroxyphenylacetate + Oxygen + NADH + H+ <=> 3,4-Dihydroxyphenylacetate + NAD+ + H2O (R03299, EC 1.14.14.9). Catalysed by 4-hydroxyphenylacetate 3-monooxygenase: B7R87_23890.
- 3,4-Dihydroxyphenylethyleneglycol <=> 3,4-Dihydroxymandelaldehyde. 3,4-Dihydroxyphenylethyleneglycol + NAD+ <=> 3,4-Dihydroxymandelaldehyde + NADH + H+ (R04880, EC 1.1.1.1). Catalysed by S-(hydroxymethyl)glutathione dehydrogenase / alcohol dehydrogenase: B7R87_30585, B7R87_08220.

Compounds on the reference map, across all species:
Pyruvate; Succinate; L-Tyrosine; Fumarate; Phenol; Acetoacetate; Succinate semialdehyde; 3,4-Dihydroxy-L-phenylalanine; Tyramine; Hydroquinone; Homogentisate; L-Noradrenaline; 2,5-Dihydroxybenzoate; 4-Hydroxyphenylacetate; L-Adrenaline; 4-Coumarate; Dopaquinone; 4-Maleylacetoacetate; 3,5-Diiodo-L-tyrosine; 4-Fumarylacetoacetate; 3,4-Dihydroxyphenylacetate; 3-(4-Hydroxyphenyl)pyruvate; Maleic acid; L-Dopachrome; Thyroxine; Rosmarinate; Maleylpyruvate; N-Methyltyramine; Triiodothyronine; 3-Fumarylpyruvate; 3-Iodo-L-tyrosine; 2-Oxohept-3-enedioate; 4-Chlorophenylacetate; Dopamine; 4-Hydroxyphenylacetaldehyde; (R)-3-(4-Hydroxyphenyl)lactate; 3,4-Dihydroxyphenylacetaldehyde; 3-(3,4-Dihydroxyphenyl)pyruvate; 5-Carboxy-2-oxohept-3-enedioate; 5,6-Dihydroxyindole-2-carboxylate; 5-Carboxymethyl-2-hydroxymuconate; 3-Amino-3-(4-hydroxyphenyl)propanoate; 2-Hydroxy-5-carboxymethylmuconate semialdehyde; 4-(L-Alanin-3-yl)-2-hydroxy-cis,cis-muconate 6-semialdehyde; 5-(L-Alanin-3-yl)-2-hydroxy-cis,cis-muconate 6-semialdehyde; 4-Hydroxyphenylacetyl-CoA; 2-Hydroxy-3-(4-hydroxyphenyl)propenoate; 3,4-Dihydroxyphenylethyleneglycol; 3,4-Dihydroxymandelaldehyde; 5,6-Dihydroxyindole; Indole-5,6-quinone; 3,4-Dihydroxymandelate; 3-Methoxy-4-hydroxyphenylacetaldehyde; Homovanillate; 3-Methoxy-4-hydroxyphenylglycolaldehyde; 3-Methoxy-4-hydroxymandelate; Gentisate aldehyde; 3-Methoxytyramine; L-Metanephrine; L-Normetanephrine; 3-Hydroxyphenylacetate; 3-Methoxy-4-hydroxyphenylethyleneglycol; 4-Hydroxyphenylacetylglutamic acid; p-Hydroxyphenylacetylglycine; 2-Hydroxyhepta-2,4-dienedioate; 2-Carboxy-2,3-dihydro-5,6-dihydroxyindole; 4-Hydroxyphenylethanol; Salidroside; Stizolobate; Stizolobinate; Hordenine; 2,4-Dihydroxyhept-2-enedioate; 3,4-Dihydroxyphenylpropanoate; Cysteinyldopa; Phaeomelanin; Eumelanin; 5,6-Indolequinone-2-carboxylic acid; (R)-3-(3,4-Dihydroxyphenyl)lactate

Related pathways:
- Citrate cycle (TCA cycle); Phenylalanine metabolism; Phenylalanine, tyrosine and tryptophan biosynthesis; Pyruvate metabolism; Butanoate metabolism
